# Calcium signaling pathway - Budorcas taxicolor (takin)
KEGG pathway btax04020
Organism: Budorcas taxicolor (takin) (Eukaryotes > Animals > Mammals > Artiodactyla)
Derived from the reference map by orthology, which does not show that the pathway is active here.
Class: Environmental Information Processing > Signal transduction

Ca2+ that enters the cell from the outside is a principal source of signal Ca2+. Entry of Ca2+ is driven by the presence of a large electrochemical gradient across the plasma membrane. Cells use this external source of signal Ca2+ by activating various entry channels with widely different properties. The voltage-operated channels (VOCs) are found in excitable cells and generate the rapid Ca2+ fluxes that control fast cellular processes. There are many other Ca2+-entry channels, such as the receptor-operated channels (ROCs), for example the NMDA (N-methyl-D-aspartate) receptors (NMDARs) that respond to glutamate. There also are second-messenger-operated channels (SMOCs) and store-operated channels (SOCs). The other principal source of Ca2+ for signalling is the internal stores that are located primarily in the endoplasmic/sarcoplasmic reticulum (ER/SR), in which inositol-1,4,5-trisphosphate receptors (IP3Rs) or ryanodine receptors (RYRs) regulate the release of Ca2+. The principal activator of these channels is Ca2+ itself and this process of Ca2+-induced Ca2+ release is central to the mechanism of Ca2+ signalling. Various second messengers or modulators also control the release of Ca2+. IP3, which is generated by pathways using different isoforms of phospholipase C (PLCbeta, delta, epsilon, gamma and zeta), regulates the IP3Rs. Cyclic ADP-ribose (cADPR) releases Ca2+ via RYRs. Nicotinic acid adenine dinucleotide phosphate (NAADP) may activate a distinct Ca2+ release mechanism on separate acidic Ca2+ stores. Ca2+ release via the NAADP-sensitive mechanism may also feedback onto either RYRs or IP3Rs. cADPR and NAADP are generated by CD38. This enzyme might be sensitive to the cellular metabolism, as ATP and NADH inhibit it. The influx of Ca2+ from the environment or release from internal stores causes a very rapid and dramatic increase in cytoplasmic calcium concentration, which has been widely exploited for signal transduction. Some proteins, such as troponin C (TnC) involved in muscle contraction, directly bind to and sense Ca2+. However, in other cases Ca2+ is sensed through intermediate calcium sensors such as calmodulin (CALM).

Interactions and regulation (reference wiring, genes placed by orthology):
- SLC8A3/SLC8A1/SLC8A2 is linked to Sodium cation and Calcium cation (relation type not given).
- Calcium cation is linked to PLCD1/PLCD4/PLCD3 and MCU (relation type not given).
- PLCD1/PLCD4/PLCD3 is linked to ITPR1/ITPR2/ITPR3 via D-myo-Inositol 1,4,5-trisphosphate.
- PLCD1/PLCD4/PLCD3 is linked to PRKCA/PRKCB/PRKCG via Diacylglycerol.
- ITPR1/ITPR2/ITPR3 is linked to Calcium cation (relation type not given).
- PRKCA/PRKCB/PRKCG is linked to Calcium cation (relation type not given).
- CHRM1 group (CHRM1, CHRM3, CHRM5, ADRB1, ADRB2, ADRB3, DRD1, HRH2, HTR4, HTR5A, HTR6, HTR7, ADORA2A, ADORA2B, DRD5, 128043813 [HTR5]) activates GNAS/GNAL/128058829 [GNAS].
- GNAS/GNAL/128058829 [GNAS] activates ADCY1 group (ADCY1, ADCY2, ADCY3, ADCY4, ADCY7, ADCY8, ADCY9).
- ADCY1 group is linked to PRKACB/PRKACA via 3',5'-Cyclic AMP.
- ATP2B1 group (ATP2B1, ATP2B2, ATP2B4, ATP2B3, 128061892 [ATP2B]) is linked to Calcium cation (relation type not given).
- STIM1/STIM2 activates ORAI1/ORAI2/ORAI3.
- ORAI1/ORAI2/ORAI3 is linked to Calcium cation (relation type not given).
- The complex of VDAC1 group (VDAC1, VDAC2, VDAC3, 128058634 [VDAC1], 128059118 [VDAC2]) + PPIF + SLC25A31 group (SLC25A31, SLC25A4, SLC25A5, SLC25A6) is linked to Calcium cation (relation type not given).
- TNNC1/TNNC2 is linked to Calcium cation (relation type not given).
- CACNA1C group (CACNA1C, CACNA1D, CACNA1F, CACNA1S) is linked to Calcium cation (relation type not given).
- CACNA1C group activates RYR1/RYR2/RYR3.
- RYR1/RYR2/RYR3 is linked to Calcium cation (relation type not given).
- CACNA1A/CACNA1B/CACNA1E is linked to Calcium cation (relation type not given).
- CACNA1G/CACNA1H/CACNA1I is linked to Calcium cation (relation type not given).
- GRIN1 group (GRIN1, GRIN2A, GRIN2B, GRIN2C, GRIN2D, GRIN3A, GRIN3B, P2RX1, P2RX2, P2RX3, P2RX4, P2RX5, P2RX6, P2RX7, 128066803 [CHRNA7]) is linked to Calcium cation (relation type not given).
- HRC binds TRDN.
- HRC binds ATP2A1/ATP2A2/ATP2A3.
- ATP2A1/ATP2A2/ATP2A3 is linked to Calcium cation (relation type not given).
- PHKG1 group (PHKG1, PHKG2, PHKB, PHKA2, PHKA1) binds CALML4 group (CALML4, CALM1, CALM2, CALML6, CALM3, 128058230 [CALM]).
- CALML4 group activates MYLK group (MYLK, MYLK4, MYLK2, MYLK3), PDE1C/PDE1B/PDE1A and ADCY1/ADCY3/ADCY8.
- CALML4 group is linked to Calcium cation (relation type not given).
- CALML4 group binds NOS1/NOS2/NOS3.
- PPP3CB group (PPP3CB, PPP3CA, PPP3CC, PPP3R2, PPP3R1) binds CALML4 group.
- PPP3CB group activates NFATC1 group (NFATC1, NFATC2, NFATC3, NFATC4) and TFEB by dephosphorylation.
- CAMK1 group (CAMK1, CAMK1D, CAMK1G, CAMK2B, CAMK2G, CAMK2D, CAMK2A, CAMK4) binds CALML4 group.
- EGF group (EGF, TGFA, PDGFA, PDGFB, PDGFD, PDGFC, FGF1, FGF2, FGF6, FGF5, FGF22, FGF17, FGF7, FGF9, FGF10, FGF18, FGF8, FGF20, FGF4, FGF3, FGF16, FGF19, FGF21, FGF23, VEGFA, VEGFB, VEGFC, VEGFD, NGF, HGF, MST1, GDNF) activates EGFR group (EGFR, ERBB2, ERBB3, ERBB4, PDGFRA, PDGFRB, FGFR1, FGFR2, FGFR3, FGFR4, FLT1, FLT4, KDR, NTRK1, NTRK2, NTRK3, MET, MST1R, RET).
- EGFR group activates PLCG1/PLCG2.
- PLCG1/PLCG2 is linked to ITPR1/ITPR2/ITPR3 via D-myo-Inositol 1,4,5-trisphosphate.
- PLCG1/PLCG2 is linked to PRKCA/PRKCB/PRKCG via Diacylglycerol.
- F2R group (F2R, CHRM1, CHRM2, CHRM3, ADRA1A, ADRA1B, ADRA1D, HRH1, HTR2A, HTR2B, HTR2C, AGTR1, GRPR, CCKAR, CCKBR, CXCR4, EDNRA, EDNRB, NTSR1, TACR1, TACR2, TACR3, AVPR1A, AVPR1B, OXTR, LHCGR, PTGER1, PTGER3, PTGFR, TBXA2R, PTAFR, TRHR, LTB4R2, CYSLTR1, CYSLTR2, GRM1, GRM5, 128066728 [BDKRB2], 128058107 [TRHR], 128063423 [TRHR]) activates GNAQ group (GNAQ, GNA11, GNA14, GNA15).
- GNAQ group activates PLCB2 group (PLCB2, PLCB1, PLCB4, PLCB3).
- PLCB2 group is linked to ITPR1/ITPR2/ITPR3 via D-myo-Inositol 1,4,5-trisphosphate.
- PLCB2 group is linked to PRKCA/PRKCB/PRKCG via Diacylglycerol.
- PLCE1 is linked to ITPR1/ITPR2/ITPR3 via D-myo-Inositol 1,4,5-trisphosphate.
- PLCE1 is linked to PRKCA/PRKCB/PRKCG via Diacylglycerol.
- PLCE1 is linked to 3',5'-Cyclic AMP (relation type not given).
- PLCZ1 is linked to ITPR1/ITPR2/ITPR3 via D-myo-Inositol 1,4,5-trisphosphate.
- PLCZ1 is linked to PRKCA/PRKCB/PRKCG via Diacylglycerol.
- CASQ1/CASQ2 binds the complex of TRDN + ASPH + RYR1/RYR2/RYR3.
- PTK2B is linked to Calcium cation (relation type not given).
- CD38 is linked to RYR1/RYR2/RYR3 via Cyclic ADP-ribose.
- CD38 is linked to ATP and NADH (relation type not given).
- CD38 is linked to TPCN1/TPCN2 via Nicotinic acid adenine dinucleotide phosphate.
- TPCN1/TPCN2 is linked to Calcium cation (relation type not given).
- SPHK2/SPHK1 is linked to Sphingosine 1-phosphate (relation type not given).
- 1-Phosphatidyl-1D-myo-inositol 3,5-bisphosphate is linked to TPCN1/TPCN2 and MCOLN1/MCOLN2/MCOLN3 (relation type not given).
- MCOLN1/MCOLN2/MCOLN3 is linked to Calcium cation (relation type not given).
- ITPKA/ITPKB/ITPKC is linked to Calcium cation (relation type not given).

Genes:
- ORAI3 (128043196): protein orai-3 [K16058]
- ORAI2 (128043359): protein orai-2 [K16057]
- CACNA1H (128043484): voltage-dependent T-type calcium channel subunit alpha-1H [K04855]
- ADCY9 (128043555): adenylate cyclase type 9 [K08049; EC 4.6.1.1]
- PTAFR (128043709): platelet-activating factor receptor [K04279]
- 128043813: 5-hydroxytryptamine receptor 5 [K04161]
- ATP2A1 (128043941): sarcoplasmic/endoplasmic reticulum calcium ATPase 1 [K05853; EC 7.2.2.10]
- MCOLN2 (128044454): mucolipin-2 [K04993]
- PRKACB (128044465): cAMP-dependent protein kinase catalytic subunit beta [K04345; EC 2.7.11.11]
- NTRK1 (128044483): high affinity nerve growth factor receptor [K03176; EC 2.7.10.1]
- CASQ1 (128044554): calsequestrin-1 [K23468]
- PTGER3 (128044674): prostaglandin E2 receptor EP3 subtype isoform X1 [K04260]
- CASQ2 (128044677): calsequestrin-2 [K23445]
- MCOLN3 (128044808): mucolipin-3 [K04994]
- NGF (128045179): beta-nerve growth factor [K02582]
- PTGFR (128045516): prostaglandin F2-alpha receptor [K04262]
- MYLK (128045701): myosin light chain kinase, smooth muscle [K00907; EC 2.7.11.18]
- NOS3 (128046225): nitric oxide synthase, endothelial isoform X1 [K13242; EC 1.14.13.39]
- PLCD1 (128046331): 1-phosphatidylinositol 4,5-bisphosphate phosphodiesterase delta-1 [K05857; EC 3.1.4.11]
- ITPR1 (128046429): inositol 1,4,5-trisphosphate receptor type 1 [K04958]
- PDE1C (128046468): dual specificity calcium/calmodulin-dependent 3',5'-cyclic nucleotide phosphodiesterase 1C [K13755; EC 3.1.4.17]
- MET (128046469): hepatocyte growth factor receptor [K05099; EC 2.7.10.1]
- HGF (128046678): hepatocyte growth factor [K05460]
- ADCY1 (128046764): adenylate cyclase type 1 [K08041; EC 4.6.1.1]
- CHRM2 (128046777): muscarinic acetylcholine receptor M2 [K04130]
- HTR5A (128047068): 5-hydroxytryptamine receptor 5A [K04161]
- CAMK2B (128047085): calcium/calmodulin-dependent protein kinase type II subunit beta isoform X1 [K04515; EC 2.7.11.17]
- VDAC2 (128047278): voltage-dependent anion-selective channel protein 2 [K15040]
- PPP3CB (128047312): serine/threonine-protein phosphatase 2B catalytic subunit beta isoform [K04348; EC 3.1.3.16]
- TNNC1 (128047350): troponin C, slow skeletal and cardiac muscles [K05865]
- ERBB3 (128047384): receptor tyrosine-protein kinase erbB-3 [K05084; EC 2.7.10.1]
- MCU (128047393): calcium uniporter protein, mitochondrial isoform X1 [K20858]
- CAMK2G (128047602): calcium/calmodulin-dependent protein kinase type II subunit gamma isoform X1 [K04515; EC 2.7.11.17]
- PPIF (128047614): peptidyl-prolyl cis-trans isomerase F, mitochondrial [K09565; EC 5.2.1.8]
- PDGFB (128047817): platelet-derived growth factor subunit B [K17386]
- GRIN2B (128047858): glutamate receptor ionotropic, NMDA 2B [K05210]
- PDE1B (128047957): dual specificity calcium/calmodulin-dependent 3',5'-cyclic nucleotide phosphodiesterase 1B [K13755; EC 3.1.4.17]
- FGF6 (128048008): fibroblast growth factor 6 [K04358]
- RYR2 (128048064): ryanodine receptor 2 [K04962]
- CHRM3 (128048297): muscarinic acetylcholine receptor M3 [K04131]
- ATP2B1 (128048310): plasma membrane calcium-transporting ATPase 1 [K05850; EC 7.2.2.10]
- ITPR2 (128048527): inositol 1,4,5-trisphosphate receptor type 2 [K04959]
- AVPR1A (128048640): vasopressin V1a receptor [K04226]
- CACNA1I (128048649): voltage-dependent T-type calcium channel subunit alpha-1I [K04856]
- PLCZ1 (128048681): 1-phosphatidylinositol 4,5-bisphosphate phosphodiesterase zeta-1 [K05861; EC 3.1.4.11]
- TACR2 (128048690): substance-K receptor [K04223]
- AGTR1 (128048751): type-1 angiotensin II receptor [K04166]
- RET (128048891): proto-oncogene tyrosine-protein kinase receptor Ret isoform X1 [K05126; EC 2.7.10.1]
- CACNA1C (128048945): voltage-dependent L-type calcium channel subunit alpha-1C [K04850]
- FGF23 (128048959): fibroblast growth factor 23 [K22428]
- MST1 (128048997): hepatocyte growth factor-like protein [K23441]
- FGFR3 (128049397): fibroblast growth factor receptor 3 [K05094; EC 2.7.10.1]
- PPP3CA (128049447): protein phosphatase 3 catalytic subunit alpha isoform X1 [K04348; EC 3.1.3.16]
- KDR (128049477): vascular endothelial growth factor receptor 2 isoform X1 [K05098; EC 2.7.10.1]
- PDGFRA (128049579): platelet-derived growth factor receptor alpha [K04363; EC 2.7.10.1]
- CAMK2D (128049625): calcium/calmodulin-dependent protein kinase type II subunit delta isoform X1 [K04515; EC 2.7.11.17]
- MST1R (128049626): macrophage-stimulating protein receptor [K05100; EC 2.7.10.1]
- STIM2 (128049691): stromal interaction molecule 2 [K18196]
- TACR3 (128049813): LOW QUALITY PROTEIN: neuromedin-K receptor [K04224]
- CCKAR (128049842): cholecystokinin receptor type A [K04194]
- DRD5 (128049943): D(1B) dopamine receptor [K05840]
- FGF5 (128049947): fibroblast growth factor 5 [K04358]
- CD38 (128049963): ADP-ribosyl cyclase/cyclic ADP-ribose hydrolase 1 [K01242; EC 3.2.2.6, 2.4.99.20]
- EGF (128050008): LOW QUALITY PROTEIN: pro-epidermal growth factor [K04357]
- FGFR4 (128050311): fibroblast growth factor receptor 4 [K05095; EC 2.7.10.1]
- MCOLN1 (128050317): mucolipin-1 isoform X1 [K04992]
- PRKACA (128050339): cAMP-dependent protein kinase catalytic subunit alpha [K04345; EC 2.7.11.11]
- FLT4 (128050341): vascular endothelial growth factor receptor 3 [K05097; EC 2.7.10.1]
- CAMK2A (128050399): calcium/calmodulin-dependent protein kinase type II subunit alpha [K04515; EC 2.7.11.17]
- PDGFRB (128050429): platelet-derived growth factor receptor beta isoform X1 [K05089; EC 2.7.10.1]
- PTGER1 (128050561): prostaglandin E2 receptor EP1 subtype [K04258]
- VDAC1 (128050636): voltage-dependent anion-selective channel protein 1 isoform X1 [K05862]
- GNA11 (128050674): guanine nucleotide-binding protein subunit alpha-11 [K04635]
- CACNA1A (128050795): voltage-dependent P/Q-type calcium channel subunit alpha-1A [K04344]
- FGF1 (128050845): fibroblast growth factor 1 [K18496]
- ADRB2 (128050904): beta-2 adrenergic receptor [K04142]
- HTR4 (128051051): 5-hydroxytryptamine receptor 4 [K04160]
- ADRA1B (128051297): alpha-1B adrenergic receptor [K04136]
- TBXA2R (128051314): thromboxane A2 receptor [K04264]
- GNA15 (128051393): guanine nucleotide-binding protein subunit alpha-15 [K04637]
- GRIN3B (128051405): glutamate receptor ionotropic, NMDA 3B [K05214]
- CAMK4 (128051498): calcium/calmodulin-dependent protein kinase type IV [K05869; EC 2.7.11.17]
- EGFR (128051614): epidermal growth factor receptor isoform X1 [K04361; EC 2.7.10.1]
- FGF22 (128051703): fibroblast growth factor 22 [K04358]
- CACNA1D (128052044): voltage-dependent L-type calcium channel subunit alpha-1D [K04851]
- GRIN3A (128052107): glutamate receptor ionotropic, NMDA 3A [K05213]
- PPP3CC (128052144): serine/threonine-protein phosphatase 2B catalytic subunit gamma isoform isoform X1 [K04348; EC 3.1.3.16]
- GNAQ (128052307): guanine nucleotide-binding protein G(q) subunit alpha [K04634]
- GNA14 (128052310): guanine nucleotide-binding protein subunit alpha-14 [K04636]
- NTRK2 (128052378): BDNF/NT-3 growth factors receptor [K04360; EC 2.7.10.1]
- PTK2B (128052409): protein-tyrosine kinase 2-beta isoform X1 [K05871; EC 2.7.10.2]
- PPP3R2 (128052606): calcineurin subunit B type 2 [K06268]
- ADRA1A (128052693): alpha-1A adrenergic receptor [K04135]
- FGF17 (128052704): fibroblast growth factor 17 [K04358]
- TRDN (128053086): triadin isoform X1 [K23449]
- GRM1 (128053357): metabotropic glutamate receptor 1 [K04603]
- OXTR (128053518): oxytocin receptor [K04229]
- CALML4 (128053757): calmodulin-like protein 4 isoform X1 [K02183]
- FGF7 (128053785): fibroblast growth factor 7 [K04358]
- ADCY4 (128053854): adenylate cyclase type 4 isoform X1 [K08044; EC 4.6.1.1]
- SLC8A3 (128053855): sodium/calcium exchanger 3 isoform X1 [K05849]
- PLCB2 (128054050): 1-phosphatidylinositol 4,5-bisphosphate phosphodiesterase beta-2 [K05858; EC 3.1.4.11]
- NFATC4 (128054080): nuclear factor of activated T-cells, cytoplasmic 4 [K17334]
- F2R (128054190): proteinase-activated receptor 1 [K03914]
- CALM1 (128054267): calmodulin-1 [K02183]
- RYR3 (128054439): ryanodine receptor 3 [K04963]
- CHRM5 (128054467): muscarinic acetylcholine receptor M5 [K04133]
- ITPKA (128054499): inositol-trisphosphate 3-kinase A [K00911; EC 2.7.1.127]
- DRD1 (128054518): D(1A) dopamine receptor [K04144]
- HRH2 (128054615): histamine H2 receptor [K04150]
- LTB4R2 (128054647): leukotriene B4 receptor 2 [K04297]
- GRIN1 (128055110): glutamate receptor ionotropic, NMDA 1 [K05208]
- TFEB (128055233): transcription factor EB [K15590]
- CACNA1B (128055241): voltage-dependent N-type calcium channel subunit alpha-1B [K04849]
- PPP3R1 (128055318): calcineurin subunit B type 1 [K06268]
- VEGFA (128055613): vascular endothelial growth factor A [K05448]
- TGFA (128055664): protransforming growth factor alpha [K08774]
- CAMK1 (128055817): calcium/calmodulin-dependent protein kinase type 1 [K08794; EC 2.7.11.17]
- SLC8A1 (128055912): sodium/calcium exchanger 1 [K05849]
- ITPR3 (128056281): inositol 1,4,5-trisphosphate receptor type 3 [K04960]
- TACR1 (128056478): substance-P receptor [K04222]
- LHCGR (128056500): lutropin-choriogonadotropic hormone receptor [K04248]
- ATP2B2 (128056529): plasma membrane calcium-transporting ATPase 2 [K05850; EC 7.2.2.10]
- CALM2 (128056684): calmodulin-2 [K02183]
- ADCY3 (128056879): adenylate cyclase type 3 [K08043; EC 4.6.1.1]
- MYLK4 (128056971): myosin light chain kinase family member 4 [K00907; EC 2.7.11.18]
- FLT1 (128057485): vascular endothelial growth factor receptor 1 isoform X1 [K05096; EC 2.7.10.1]
- FGF9 (128057718): fibroblast growth factor 9 [K04358]
- EDNRB (128057720): endothelin receptor type B [K04198]
- HTR2A (128057812): 5-hydroxytryptamine receptor 2A [K04157]
- CYSLTR2 (128057846): cysteinyl leukotriene receptor 2 [K04323]
- PLCB1 (128058011): 1-phosphatidylinositol 4,5-bisphosphate phosphodiesterase beta-1 [K05858; EC 3.1.4.11]
- 128058107: thyrotropin-releasing hormone receptor [K04282]
- TNNC2 (128058135): troponin C, skeletal muscle [K12042]
- PLCG1 (128058189): 1-phosphatidylinositol 4,5-bisphosphate phosphodiesterase gamma-1 isoform X1 [K01116; EC 3.1.4.11]
- 128058230: calmodulin-like [K02183]
- GNAS (128058250): guanine nucleotide-binding protein G(s) subunit alpha isoforms XLas [K04632]
- PLCB4 (128058303): 1-phosphatidylinositol 4,5-bisphosphate phosphodiesterase beta-4 [K05858; EC 3.1.4.11]
- NFATC2 (128058335): nuclear factor of activated T-cells, cytoplasmic 2 isoform X1 [K17332]
- CAMK1D (128058542): calcium/calmodulin-dependent protein kinase type 1D [K08794; EC 2.7.11.17]
- 128058634: voltage-dependent anion channel protein 1 [K05862]
- ADRA1D (128058642): alpha-1D adrenergic receptor [K04137]
- 128058829: guanine nucleotide-binding protein G(s) subunit alpha [K04632]
- NTSR1 (128058874): neurotensin receptor type 1 [K04211]
- MYLK2 (128058891): myosin light chain kinase 2, skeletal/cardiac muscle [K00907; EC 2.7.11.18]
- 128059118: voltage-dependent anion channel protein 2 [K15040]
- ADCY8 (128059256): adenylate cyclase type 8 [K08048; EC 4.6.1.1]
- ASPH (128059420): aspartyl/asparaginyl beta-hydroxylase [K00476; EC 1.14.11.16]
- TRHR (128059603): thyrotropin-releasing hormone receptor [K04282]
- P2RX3 (128060722): P2X purinoceptor 3 [K05217]
- PDGFD (128060743): platelet-derived growth factor D [K05450]
- CCKBR (128060873): gastrin/cholecystokinin type B receptor [K04195]
- STIM1 (128060923): stromal interaction molecule 1 isoform X1 [K16059]
- ERBB4 (128061017): receptor tyrosine-protein kinase erbB-4 [K05085; EC 2.7.10.1]
- CACNA1S (128061188): voltage-dependent L-type calcium channel subunit alpha-1S isoform X1 [K04857]
- CACNA1E (128061226): voltage-dependent R-type calcium channel subunit alpha-1E [K04852]
- CALML6 (128061269): LOW QUALITY PROTEIN: calmodulin-like protein 6 [K02183]
- ITPKB (128061462): inositol-trisphosphate 3-kinase B [K00911; EC 2.7.1.127]
- ATP2B4 (128061581): plasma membrane calcium-transporting ATPase 4 [K05850; EC 7.2.2.10]
- CAMK1G (128061593): calcium/calmodulin-dependent protein kinase type 1G [K08794; EC 2.7.11.17]
- AVPR1B (128061700): vasopressin V1b receptor [K04227]
- 128061892: plasma membrane calcium-transporting ATPase 4-like [K05850; EC 7.2.2.10]
- TPCN1 (128062014): two pore channel protein 1 isoform X1 [K16896]
- ATP2A2 (128062068): sarcoplasmic/endoplasmic reticulum calcium ATPase 2 isoform X1 [K05853; EC 7.2.2.10]
- FGF2 (128062082): LOW QUALITY PROTEIN: fibroblast growth factor 2 [K18497]
- ORAI1 (128062284): calcium release-activated calcium channel protein 1 [K16056]
- P2RX2 (128062344): P2X purinoceptor 2 [K05216]
- EDNRA (128062357): endothelin-1 receptor [K04197]
- ADORA2A (128062418): adenosine receptor A2a [K04266]
- PDGFC (128062428): platelet-derived growth factor C [K05450]
- SLC25A31 (128062431): ADP/ATP translocase 4 [K05863]
- P2RX6 (128062493): P2X purinoceptor 6 isoform X1 [K05221]
- NOS1 (128062518): nitric oxide synthase, brain [K13240; EC 1.14.13.39]
- P2RX7 (128062554): P2X purinoceptor 7 [K05220]
- P2RX4 (128062606): P2X purinoceptor 4 [K05218]
- MYLK3 (128062797): myosin light chain kinase 3 isoform X1 [K00907; EC 2.7.11.18]
- SPHK2 (128062979): sphingosine kinase 2 [K04718; EC 2.7.1.91]
- PRKCG (128063096): protein kinase C gamma type [K19663; EC 2.7.11.13]
- PLCG2 (128063111): 1-phosphatidylinositol 4,5-bisphosphate phosphodiesterase gamma-2 [K05859; EC 3.1.4.11]
- HRC (128063135): sarcoplasmic reticulum histidine-rich calcium-binding protein [K23450]
- ADCY7 (128063240): adenylate cyclase type 7 [K08047; EC 4.6.1.1]
- SLC8A2 (128063396): sodium/calcium exchanger 2 [K05849]
- GRIN2D (128063420): glutamate receptor ionotropic, NMDA 2D [K05212]
- 128063423: thyrotropin-releasing hormone receptor [K04282]
- RYR1 (128063697): ryanodine receptor 1 isoform X1 [K04961]
- PHKB (128063741): phosphorylase b kinase regulatory subunit beta isoform X1 [K07190]
- CALM3 (128063810): calmodulin-3 [K02183]
- ITPKC (128064162): inositol-trisphosphate 3-kinase C [K00911; EC 2.7.1.127]
- FGF21 (128064178): fibroblast growth factor 21 [K22429]
- NFATC3 (128064208): nuclear factor of activated T-cells, cytoplasmic 3 isoform X1 [K17333]
- PLCD4 (128064257): 1-phosphatidylinositol 4,5-bisphosphate phosphodiesterase delta-4 isoform X1 [K05857; EC 3.1.4.11]
- HTR2B (128064401): 5-hydroxytryptamine receptor 2B [K04157]
- P2RX5 (128064511): P2X purinoceptor 5 [K05219]
- P2RX1 (128064512): P2X purinoceptor 1 [K05215]
- ERBB2 (128064538): receptor tyrosine-protein kinase erbB-2 [K05083; EC 2.7.10.1]
- SPHK1 (128064567): sphingosine kinase 1 [K04718; EC 2.7.1.91]
- PLCD3 (128064784): 1-phosphatidylinositol 4,5-bisphosphate phosphodiesterase delta-3 isoform X1 [K05857; EC 3.1.4.11]
- NOS2 (128065005): nitric oxide synthase, inducible [K13241; EC 1.14.13.39]
- PHKG1 (128065116): phosphorylase b kinase gamma catalytic chain, skeletal muscle/heart isoform [K00871; EC 2.7.11.19]
- PDE1A (128065144): dual specificity calcium/calmodulin-dependent 3',5'-cyclic nucleotide phosphodiesterase 1A [K13755; EC 3.1.4.17]
- CACNA1G (128065152): voltage-dependent T-type calcium channel subunit alpha-1G [K04854]
- GRIN2C (128065196): glutamate receptor ionotropic, NMDA 2C [K05211]
- ADORA2B (128065233): adenosine receptor A2b isoform X1 [K04267]
- PRKCA (128065393): protein kinase C alpha type isoform X1 [K02677; EC 2.7.11.13]
- ATP2A3 (128065652): sarcoplasmic/endoplasmic reticulum calcium ATPase 3 [K05853; EC 7.2.2.10]
- PDGFA (128065733): platelet-derived growth factor subunit A isoform X1 [K04359]
- FGF10 (128065968): fibroblast growth factor 10 [K04358]
- GDNF (128066098): glial cell line-derived neurotrophic factor [K05452]
- ADCY2 (128066123): adenylate cyclase type 2 [K08042; EC 4.6.1.1]
- FGF18 (128066262): fibroblast growth factor 18 [K04358]
- NTRK3 (128066365): NT-3 growth factor receptor [K05101; EC 2.7.10.1]
- PRKCB (128066420): protein kinase C beta type [K19662; EC 2.7.11.13]
- 128066728: bradykinin receptor B2 [K03916]
- 128066803: nicotinic acetylcholine receptor alpha-7 [K04809]
- NFATC1 (128067290): nuclear factor of activated T-cells, cytoplasmic 1 isoform X1 [K04446]
- GNAL (128067338): guanine nucleotide-binding protein G(olf) subunit alpha [K04633]
- FGFR2 (128067669): fibroblast growth factor receptor 2 [K05093; EC 2.7.10.1]
- PLCE1 (128067818): 1-phosphatidylinositol 4,5-bisphosphate phosphodiesterase epsilon-1 [K05860; EC 3.1.4.11]
- FGF8 (128067938): fibroblast growth factor 8 [K04358]
- HTR6 (128067942): 5-hydroxytryptamine receptor 6 [K04162]
- ADRB1 (128067997): beta-1 adrenergic receptor [K04141]
- HTR7 (128068006): 5-hydroxytryptamine receptor 7 [K04163]
- VDAC3 (128068182): voltage-dependent anion-selective channel protein 3 [K15041]
- SLC25A4 (128068228): ADP/ATP translocase 1 [K05863]
- ADRB3 (128068312): beta-3 adrenergic receptor [K04143]
- VEGFC (128068325): vascular endothelial growth factor C [K05449]
- FGF20 (128068355): fibroblast growth factor 20 [K04358]
- FGFR1 (128068375): fibroblast growth factor receptor 1 isoform X1 [K04362; EC 2.7.10.1]
- PLCB3 (128068545): 1-phosphatidylinositol 4,5-bisphosphate phosphodiesterase beta-3 [K05858; EC 3.1.4.11]
- TPCN2 (128068704): two pore channel protein 2 isoform X1 [K14077]
- VEGFB (128068711): vascular endothelial growth factor B isoform X1 [K16858]
- PHKG2 (128068748): phosphorylase b kinase gamma catalytic chain, liver/testis isoform [K00871; EC 2.7.11.19]
- GRM5 (128068942): metabotropic glutamate receptor 5 [K04604]
- CHRM1 (128068993): muscarinic acetylcholine receptor M1 [K04129]
- FGF4 (128069166): fibroblast growth factor 4 [K04358]
- FGF3 (128069196): fibroblast growth factor 3 [K04358]
- FGF19 (128069264): fibroblast growth factor 19 [K22603]
- ATP2B3 (128069702): plasma membrane calcium-transporting ATPase 3 [K05850; EC 7.2.2.10]
- SLC25A5 (128069760): ADP/ATP translocase 2 [K05863]
- PHKA2 (128069928): phosphorylase b kinase regulatory subunit alpha, liver isoform [K07190]
- CACNA1F (128070004): voltage-dependent L-type calcium channel subunit alpha-1F [K04853]
- GRPR (128070059): gastrin-releasing peptide receptor [K04169]
- HTR2C (128070228): 5-hydroxytryptamine receptor 2C [K04157]
- HRH1 (128070292): histamine H1 receptor [K04149]
- VEGFD (128070311): vascular endothelial growth factor D [K05449]
- FGF16 (128070322): fibroblast growth factor 16 [K04358]
- CYSLTR1 (128070360): cysteinyl leukotriene receptor 1 [K04322]
- PHKA1 (128070564): phosphorylase b kinase regulatory subunit alpha, skeletal muscle isoform isoform X1 [K07190]
- SLC25A6 (128070620): ADP/ATP translocase 3 [K05863]
- CXCR4 (128070914): C-X-C chemokine receptor type 4 [K04189]
- GRIN2A (128071087): glutamate receptor ionotropic, NMDA 2A [K05209]

Compounds on the reference map, across all species:
ATP; NADH; Calcium cation; Diacylglycerol; 3',5'-Cyclic AMP; D-myo-Inositol 1,4,5-trisphosphate; Sodium cation; Sphingosine 1-phosphate; 1-Phosphatidyl-1D-myo-inositol 3,5-bisphosphate; Cyclic ADP-ribose; Nicotinic acid adenine dinucleotide phosphate

Related pathways:
- MAPK signaling pathway; Phosphatidylinositol signaling system; Apoptosis; Long-term potentiation; Long-term depression
